KBase model GCF_000828515.1: Glycerophospholipid metabolism
Organism: Candidatus Ishikawaella capsulata Mpkobe
13 reactions and 1 gene.
The model file names no subsystems; reactions are grouped by the subsystem or pathway that their identifiers have in BiGG, VMH, KEGG or MetaCyc, so a group may be only a fragment of its pathway.

- H2O + Phosphatidylglycerophosphate dihexadec-9-enoyl → Phosphate + H+ + Phosphatidylglycerol dihexadec-9-enoyl in the cytosol. phosphatidylglycerol phosphate phosphatase (n-C16:1) (EC 3.1.3.27), encoded by ICMP_RS00425.
- H2O + Phosphatidylglycerophosphate dioctadecanoyl → Phosphate + H+ + Phosphatidylglycerol dioctadecanoyl in the cytosol. phosphatidylglycerol phosphate phosphatase (n-C18:0) (EC 3.1.3.27), encoded by ICMP_RS00425.
- 1,2-dioctadecanoyl-sn-glycerol 3-phosphate + Phosphatidylglycerol dioctadecanoyl → H2O + cardiolipin tetraoctadecanoyl in the cytosol. cardiolipin hydrolase (periplasm, n-C18:0), no gene assigned.
- Glycerol + cardiolipin tetraoctadecanoyl → 2 Phosphatidylglycerol dioctadecanoyl in the cytosol. cardiolipin synthase (periplasmic, n-C18:0), no gene assigned.
- H2O + Phosphatidylglycerophosphate ditetradec-7-enoyl → Phosphate + H+ + Phosphatidylglycerol ditetradec-7-enoyl in the cytosol. phosphatidylglycerol phosphate phosphatase (n-C14:1) (EC 3.1.3.27), encoded by ICMP_RS00425.
- H2O + Phosphatidylglycerophosphate ditetradecanoyl → Phosphate + H+ + Phosphatidylglycerol ditetradecanoyl in the cytosol. phosphatidylglycerol phosphate phosphatase (n-C14:0) (EC 3.1.3.27), encoded by ICMP_RS00425.
- H2O + Phosphatidylglycerophosphate didodecanoyl → Phosphate + H+ + Phosphatidylglycerol didodecanoyl in the cytosol. phosphatidylglycerol phosphate phosphatase (n-C14:0) (EC 3.1.3.27), encoded by ICMP_RS00425.
- H2O + Phosphatidylglycerophosphate dihexadecanoyl → Phosphate + H+ + Phosphatidylglycerol dihexadecanoyl in the cytosol. phosphatidylglycerol phosphate phosphatase (n-C16:0) (EC 3.1.3.27), encoded by ICMP_RS00425.
- H2O + Phosphatidylglycerophosphate dioctadec-11-enoyl → Phosphate + H+ + Phosphatidylglycerol dioctadec-11-enoyl in the cytosol. phosphatidylglycerol phosphate phosphatase (n-C18:1) (EC 3.1.3.27), encoded by ICMP_RS00425.
- CTP + 1,2-dioctadecanoyl-sn-glycerol 3-phosphate → PPi + H+ + CDP-1,2-dioctadecanoylglycerol in the cytosol. CDP-diacylglycerol synthetase (n-C18:0) (EC 2.7.7.41), no gene assigned.
- L-Serine + CDP-1,2-dioctadecanoylglycerol → CMP + 2 H+ + phosphatidylserine dioctadecanoyl in the cytosol. Phosphatidylserine syntase (n-C18:0) (EC 2.7.8.8), no gene assigned.
- 2 H+ + phosphatidylserine dioctadecanoyl → CO2 + phosphatidylethanolamine dioctadecanoyl in the cytosol. Phosphatidylserine decarboxylase (n-C18:0) (EC 4.1.1.65), no gene assigned.
- NADH + H+ + Glycerone-phosphate → NAD + Glycerol-3-phosphate in the cytosol. sn-Glycerol-3-phosphate:NAD+ 2-oxidoreductase (EC 1.1.1.8, 1.1.1.94), no gene assigned. KEGG R00842.